EMBL GEMs Streptomyces griseus subsp griseus NBRC 13350: Pentose phosphate pathway
Organism: Streptomyces griseus subsp griseus NBRC 13350
10 reactions and 10 genes.
The model file names no subsystems; reactions are grouped by the subsystem or pathway that their identifiers have in BiGG, VMH, KEGG or MetaCyc, so a group may be only a fragment of its pathway.

reaction | equation | compartment | EC | gene rule | PMID
G6PDH2r: Glucose 6-phosphate dehydrogenase | D-Glucose 6-phosphate + Nicotinamide adenine dinucleotide phosphate ⇌ 6-phospho-D-glucono-1,5-lactone + H+ + Nicotinamide adenine dinucleotide phosphate - reduced | cytosol | 1.1.1.49 | WP_003969882.1 | -
PGL: 6-phosphogluconolactonase | 6-phospho-D-glucono-1,5-lactone + H2O → 6-Phospho-D-gluconate + H+ | cytosol | 3.1.1.31 | WP_003969880.1 or WP_042498221.1 | -
EDD: 6-phosphogluconate dehydratase | 6-Phospho-D-gluconate → 2-Dehydro-3-deoxy-D-gluconate 6-phosphate + H2O | cytosol | 4.2.1.12 | - | -
EDA: 2-dehydro-3-deoxy-phosphogluconate aldolase | 2-Dehydro-3-deoxy-D-gluconate 6-phosphate → Glyceraldehyde 3-phosphate + Pyruvate | cytosol | 4.1.2.55 | WP_012381168.1 | -
TALA: Transaldolase | Glyceraldehyde 3-phosphate + Sedoheptulose 7-phosphate ⇌ D-Erythrose 4-phosphate + D-Fructose 6-phosphate | cytosol | 2.2.1.2 | WP_030705105.1 | -
TKT2: Transketolase | D-Erythrose 4-phosphate + D-Xylulose 5-phosphate ⇌ D-Fructose 6-phosphate + Glyceraldehyde 3-phosphate | cytosol | 2.2.1.1 | WP_012380965.1 | -
TKT1: Transketolase | Alpha-D-Ribose 5-phosphate + D-Xylulose 5-phosphate ⇌ Glyceraldehyde 3-phosphate + Sedoheptulose 7-phosphate | cytosol | 2.2.1.1 | WP_012380965.1 | -
GND: Phosphogluconate dehydrogenase | 6-Phospho-D-gluconate + Nicotinamide adenine dinucleotide phosphate → CO2 + Nicotinamide adenine dinucleotide phosphate - reduced + D-Ribulose 5-phosphate | cytosol | 1.1.1.44 | WP_003967887.1 or WP_012378054.1 | -
RPE: Ribulose 5-phosphate 3-epimerase | D-Ribulose 5-phosphate ⇌ D-Xylulose 5-phosphate | cytosol | 5.1.3.1 | WP_003970377.1 | -
RPI: Ribose-5-phosphate isomerase | Alpha-D-Ribose 5-phosphate ⇌ D-Ribulose 5-phosphate | cytosol | 5.3.1.6 | WP_003969169.1 | -